Organism: Vigna angularis

Inferred computationally, by protein orthology, from the curated rice pathway; names of forms and residue numbers follow that pathway's proteins.

Steps (the source gives no order):

Step 1. Transcription of LIC
Outputs: LR48_Vigan08g200500
Compartment: nucleoplasm
Inhibited by: BZR/BES
Where:
  BZR/BES = any of Homologues of BES like (LOC_Os07g39220), LR48_Vigan05g017200
  Homologues of BES like (LOC_Os07g39220) = any of LR48_Vigan01g333700, LR48_Vigan06g041500, LOC108331452, LOC108341826, LR48_Vigan06g041400
Follows, from another pathway: Phospho BZR/BES is dephosphorylated

Step 2. Transcription of HSFA2D
Outputs: Homologues of HSFA2D
Compartment: nucleoplasm
Where:
  Homologues of HSFA2D = any of HSFA2D (LOC108325569), HSFA2D (LOC108347939), HSFA2D (LOC108325399), HSFA2D (LOC108325193)

Step 3. Transcription of WOX6
Outputs: Homologues of WOX6
Compartment: nucleoplasm
Inhibited by: OsHOX1-OsHOX28
Where:
  Homologues of WOX6 = any of WOX6 (LOC108328363), WOX6 (LR48_Vigan10g218500)
  OsHOX1-OsHOX28 = complex of Homologues of OsHOX1, Ghost homologue of OsHOX28
  Homologues of OsHOX1 = any of OsHOX1 (LOC108331855), OsHOX1 (LR48_Vigan06g014100)

Step 4. Expression of OsEXPA5
Outputs: Homologues of EXPB5
Compartment: basolateral plasma membrane
Where:
  Homologues of EXPB5 = any of EXPB5 (LOC108328756), EXPB5 (LR48_Vigan02g058600), EXPB5 (LR48_Vigan11g053000)

Genes (18): LOC108325193, LOC108325399, LOC108325569, LOC108328363, LOC108328756, LOC108331452, LOC108331855, LOC108341826, LOC108347939, LR48_Vigan01g333700, LR48_Vigan02g058600, LR48_Vigan05g017200, LR48_Vigan06g014100, LR48_Vigan06g041400, LR48_Vigan06g041500, LR48_Vigan08g200500, LR48_Vigan10g218500, LR48_Vigan11g053000

Pathway: Shoot (tiller) formation and regulation of tiller angle
Plant Reactome R-VAN-9924451; GO: gravitropism (GO:0009630)

Part of: Shoot gravitropism: development, growth, and architecture of shoot in response to gravity